Pathway: Glucosinolate biosynthesis - Capsella rubella (pink shepherd's-purse)
KEGG pathway crb00966
Organism: Capsella rubella (pink shepherd's-purse) (Eukaryotes > Plants > Eudicots > Mustard family)
Genes are placed on KEGG's reference pathway by orthology. The organism may not use every step.
Class: Metabolism > Biosynthesis of other secondary metabolites

[Glucosinolate biosynthesis, tryptophan => glucobrassicin (module M00370, complete in this genome)]
(1) L-Tryptophan => Indole-3-acetaldehyde oxime. L-Tryptophan + 2 [Reduced NADPH---hemoprotein reductase] + 2 Oxygen <=> Indole-3-acetaldehyde oxime + 2 [Oxidized NADPH---hemoprotein reductase] + CO2 + 3 H2O (R08160, EC 1.14.14.156). Catalysed by tryptophan N-monooxygenase: 17879334; tryptophan N-monooxygenase: 17889834.
(2) Indole-3-acetaldehyde oxime => S-[(E)-N-Hydroxy(indol-3-yl)acetimidoyl]-L-glutathione. Reaction R11734. No gene is listed for this step.
(3) S-[(E)-N-Hydroxy(indol-3-yl)acetimidoyl]-L-glutathione => (E)-1-(L-Cysteinylglycine-S-yl)-N-hydroxy-2-(1H-indol-3-yl)ethane-1-imine. S-[(E)-N-Hydroxy(indol-3-yl)acetimidoyl]-L-glutathione + H2O <=> (E)-1-(L-Cysteinylglycine-S-yl)-N-hydroxy-2-(1H-indol-3-yl)ethane-1-imine + L-Glutamate (R11793, EC 3.4.19.16). Catalysed by glucosinolate gamma-glutamyl hydrolase: 17878381, 17878489, 17880012, 17880488, 17890112.
(4) (E)-1-(L-Cysteinylglycine-S-yl)-N-hydroxy-2-(1H-indol-3-yl)ethane-1-imine => Indolylmethylthiohydroximate. Reaction R13766. No gene is listed for this step.
(5) Indolylmethylthiohydroximate => Indolylmethyl-desulfoglucosinolate. Indolylmethylthiohydroximate + UDP-glucose <=> Indolylmethyl-desulfoglucosinolate + UDP (R08164, EC 2.4.1.195). Catalysed by N-hydroxythioamide S-beta-glucosyltransferase: 17896903.
(6) Indolylmethyl-desulfoglucosinolate => Glucobrassicin. Indolylmethyl-desulfoglucosinolate + 3'-Phosphoadenylyl sulfate <=> Glucobrassicin + Adenosine 3',5'-bisphosphate (R08167, EC 2.8.2.24). Catalysed by aromatic desulfoglucosinolate sulfotransferase: 17894300.

[Further reactions]
- L-Leucine <=> 4-Methyl-2-oxopentanoate. L-Leucine + 2-Oxoglutarate <=> 4-Methyl-2-oxopentanoate + L-Glutamate (R01090, EC 2.6.1.42). Catalysed by branched-chain amino acid aminotransferase: 17887394, 17887752, 17896929, 17897778, 17900156, 17900879.
- L-Valine <=> 3-Methyl-2-oxobutanoic acid. L-Valine + 2-Oxoglutarate <=> 3-Methyl-2-oxobutanoic acid + L-Glutamate (R01214, EC 2.6.1.42). Catalysed by branched-chain amino acid aminotransferase: 17887394, 17887752, 17896929, 17897778, 17900156, 17900879.
- L-Isoleucine <=> (S)-3-Methyl-2-oxopentanoic acid. L-Isoleucine + 2-Oxoglutarate <=> (S)-3-Methyl-2-oxopentanoic acid + L-Glutamate (R02199, EC 2.6.1.42). Catalysed by branched-chain amino acid aminotransferase: 17887394, 17887752, 17896929, 17897778, 17900156, 17900879.
- Indole-3-acetaldehyde oxime => S-(Indolylmethylthiohydroximoyl)-L-cysteine. Indole-3-acetaldehyde oxime + L-Cysteine + NADPH + Oxygen + H+ <=> S-(Indolylmethylthiohydroximoyl)-L-cysteine + NADP+ + 2 H2O (R08168, EC 1.14.14.45). Catalysed by aromatic aldoxime N-monooxygenase: 17879907.
- S-(Indolylmethylthiohydroximoyl)-L-cysteine => Indolylmethylthiohydroximate. S-(Indolylmethylthiohydroximoyl)-L-cysteine + H2O <=> Indolylmethylthiohydroximate + Pyruvate + Ammonia (R08170, EC 4.4.1.-). Catalysed by S-alkyl-thiohydroximate lyase SUR1: 17893781.
- L-Methionine <=> 4-Methylthio-2-oxobutanoic acid. L-Methionine + 2-Oxo acid <=> 4-Methylthio-2-oxobutanoic acid + L-Amino acid (R08618, EC 2.6.1.88). Catalysed by methionine transaminase: 17892217.
- 4-Methylthio-2-oxobutanoic acid => 2-(2'-Methylthio)ethylmalic acid. 4-Methylthio-2-oxobutanoic acid + Acetyl-CoA + H2O <=> 2-(2'-Methylthio)ethylmalic acid + CoA (R08619, EC 2.3.3.17). Catalysed by methylthioalkylmalate synthase 1: 17881318, 17883860; methylthioalkylmalate synthase 3: 17883723.
- 2-(2'-Methylthio)ethylmalic acid <=> 3-(2'-Methylthio)ethylmalic acid (R08620, EC 4.2.1.170). Catalysed by 3-isopropylmalate/(R)-2-methylmalate dehydratase large subunit: 17880239; 3-isopropylmalate/methylthioalkylmalate dehydratase small subunit: 17886442, 17889879, 17895092.
- 3-(2'-Methylthio)ethylmalic acid => 2-Oxo-5-methylthiopentanoic acid. 3-(2'-Methylthio)ethylmalic acid + NAD+ <=> 2-Oxo-5-methylthiopentanoic acid + CO2 + NADH + H+ (R08621, EC 1.1.1.-). Catalysed by 3-isopropylmalate/methylthioalkylmalate dehydrogenase: 17884309.
- 2-Oxo-5-methylthiopentanoic acid <=> Homomethionine. 2-Oxo-5-methylthiopentanoic acid + L-Amino acid <=> Homomethionine + 2-Oxo acid (R08622, EC 2.6.1.-). Catalysed by branched-chain amino acid aminotransferase: 17887394, 17887752, 17896929, 17897778, 17900156, 17900879.
- Homomethionine => 4-Methylthiobutanaldoxime. Homomethionine + 2 [Reduced NADPH---hemoprotein reductase] + 2 Oxygen <=> 4-Methylthiobutanaldoxime + 2 [Oxidized NADPH---hemoprotein reductase] + CO2 + 3 H2O (R08665, EC 1.14.14.42). Catalysed by homomethionine N-monooxygenase: 17897995, 17900662.
- 4-Methylthiobutanaldoxime => S-(4-Methylthiobutylthiohydroximoyl)-L-cysteine. 4-Methylthiobutanaldoxime + L-Cysteine + [Reduced NADPH---hemoprotein reductase] + Oxygen <=> S-(4-Methylthiobutylthiohydroximoyl)-L-cysteine + [Oxidized NADPH---hemoprotein reductase] + 2 H2O (R08666, EC 1.14.14.43). Catalysed by (methylthio)alkanaldoxime N-monooxygenase: 17877864.
- S-(4-Methylthiobutylthiohydroximoyl)-L-cysteine => 4-Methylthiobutylthiohydroximate. S-(4-Methylthiobutylthiohydroximoyl)-L-cysteine + H2O <=> 4-Methylthiobutylthiohydroximate + Pyruvate + Ammonia (R08667, EC 4.4.1.-). Catalysed by S-alkyl-thiohydroximate lyase SUR1: 17893781.
- 4-Methylthiobutylthiohydroximate => 3-Methylthiopropyl-desulfoglucosinolate. 4-Methylthiobutylthiohydroximate + UDP-glucose <=> 3-Methylthiopropyl-desulfoglucosinolate + UDP (R08668, EC 2.4.1.195). Catalysed by N-hydroxythioamide S-beta-glucosyltransferase: 17896903.
- 3-Methylthiopropyl-desulfoglucosinolate => Glucoiberverin. 3-Methylthiopropyl-desulfoglucosinolate + 3'-Phosphoadenylyl sulfate <=> Glucoiberverin + Adenosine 3',5'-bisphosphate (R08669, EC 2.8.2.-). Catalysed by aromatic desulfoglucosinolate sulfotransferase: 17894300; aliphatic desulfoglucosinolate sulfotransferase: 17895247, 17900581.
- 2-Oxo-5-methylthiopentanoic acid => 2-(3'-Methylthio)propylmalic acid. 2-Oxo-5-methylthiopentanoic acid + Acetyl-CoA + H2O <=> 2-(3'-Methylthio)propylmalic acid + CoA (R08623, EC 2.3.3.17). Catalysed by methylthioalkylmalate synthase 1: 17881318, 17883860; methylthioalkylmalate synthase 3: 17883723.
- 2-(3'-Methylthio)propylmalic acid <=> 3-(3'-Methylthio)propylmalic acid (R08624, EC 4.2.1.170). Catalysed by 3-isopropylmalate/(R)-2-methylmalate dehydratase large subunit: 17880239; 3-isopropylmalate/methylthioalkylmalate dehydratase small subunit: 17886442, 17889879, 17895092.
- 3-(3'-Methylthio)propylmalic acid => 2-Oxo-6-methylthiohexanoic acid. 3-(3'-Methylthio)propylmalic acid + NAD+ <=> 2-Oxo-6-methylthiohexanoic acid + CO2 + NADH + H+ (R08625, EC 1.1.1.-). Catalysed by 3-isopropylmalate/methylthioalkylmalate dehydrogenase: 17884309.
- 2-Oxo-6-methylthiohexanoic acid <=> Dihomomethionine. 2-Oxo-6-methylthiohexanoic acid + L-Amino acid <=> Dihomomethionine + 2-Oxo acid (R08626, EC 2.6.1.-). Catalysed by branched-chain amino acid aminotransferase: 17887394, 17887752, 17896929, 17897778, 17900156, 17900879.
- Dihomomethionine => 5-Methylthiopentanaldoxime. Dihomomethionine + 2 [Reduced NADPH---hemoprotein reductase] + 2 Oxygen <=> 5-Methylthiopentanaldoxime + 2 [Oxidized NADPH---hemoprotein reductase] + CO2 + 3 H2O (R08670, EC 1.14.14.42). Catalysed by homomethionine N-monooxygenase: 17897995, 17900662.
- 2-Oxo-6-methylthiohexanoic acid => 2-(4'-Methylthio)butylmalic acid. 2-Oxo-6-methylthiohexanoic acid + Acetyl-CoA + H2O <=> 2-(4'-Methylthio)butylmalic acid + CoA (R08627, EC 2.3.3.17). Catalysed by methylthioalkylmalate synthase 3: 17883723.
- 2-(4'-Methylthio)butylmalic acid <=> 3-(4'-Methylthio)butylmalic acid (R08628, EC 4.2.1.170). Catalysed by 3-isopropylmalate/(R)-2-methylmalate dehydratase large subunit: 17880239; 3-isopropylmalate/methylthioalkylmalate dehydratase small subunit: 17886442, 17889879, 17895092.
- 3-(4'-Methylthio)butylmalic acid => 2-Oxo-7-methylthioheptanoic acid. 3-(4'-Methylthio)butylmalic acid + NAD+ <=> 2-Oxo-7-methylthioheptanoic acid + CO2 + NADH + H+ (R08629, EC 1.1.1.-). Catalysed by 3-isopropylmalate/methylthioalkylmalate dehydrogenase: 17884309.
- 2-Oxo-7-methylthioheptanoic acid => 2-(5'-Methylthio)pentylmalic acid. 2-Oxo-7-methylthioheptanoic acid + Acetyl-CoA + H2O <=> 2-(5'-Methylthio)pentylmalic acid + CoA (R08631, EC 2.3.3.17). Catalysed by methylthioalkylmalate synthase 3: 17883723.
- 2-(5'-Methylthio)pentylmalic acid <=> 3-(5'-Methylthio)pentylmalic acid (R08634, EC 4.2.1.170). Catalysed by 3-isopropylmalate/(R)-2-methylmalate dehydratase large subunit: 17880239; 3-isopropylmalate/methylthioalkylmalate dehydratase small subunit: 17886442, 17889879, 17895092.
- 3-(5'-Methylthio)pentylmalic acid => 2-Oxo-8-methylthiooctanoic acid. 3-(5'-Methylthio)pentylmalic acid + NAD+ <=> 2-Oxo-8-methylthiooctanoic acid + CO2 + NADH + H+ (R08636, EC 1.1.1.-). Catalysed by 3-isopropylmalate/methylthioalkylmalate dehydrogenase: 17884309.
- Tetrahomomethionine => 7-Methylthioheptanaldoxime. Tetrahomomethionine + 2 [Reduced NADPH---hemoprotein reductase] + 2 Oxygen <=> 7-Methylthioheptanaldoxime + 2 [Oxidized NADPH---hemoprotein reductase] + CO2 + 3 H2O (R08673, EC 1.14.14.42). Catalysed by homomethionine N-monooxygenase: 17897995, 17900662.
- 2-Oxo-8-methylthiooctanoic acid => 2-(6'-Methylthio)hexylmalic acid. 2-Oxo-8-methylthiooctanoic acid + Acetyl-CoA + H2O <=> 2-(6'-Methylthio)hexylmalic acid + CoA (R08640, EC 2.3.3.17). Catalysed by methylthioalkylmalate synthase 3: 17883723.
- 2-(6'-Methylthio)hexylmalic acid <=> 3-(6'-Methylthio)hexylmalic acid (R08641, EC 4.2.1.170). Catalysed by 3-isopropylmalate/(R)-2-methylmalate dehydratase large subunit: 17880239; 3-isopropylmalate/methylthioalkylmalate dehydratase small subunit: 17886442, 17889879, 17895092.
- 3-(6'-Methylthio)hexylmalic acid => 2-Oxo-9-methylthiononanoic acid. 3-(6'-Methylthio)hexylmalic acid + NAD+ <=> 2-Oxo-9-methylthiononanoic acid + CO2 + NADH + H+ (R08642, EC 1.1.1.-). Catalysed by 3-isopropylmalate/methylthioalkylmalate dehydrogenase: 17884309.
- 2-Oxo-9-methylthiononanoic acid => 2-(7'-Methylthio)heptylmalic acid. 2-Oxo-9-methylthiononanoic acid + Acetyl-CoA + H2O <=> 2-(7'-Methylthio)heptylmalic acid + CoA (R08644, EC 2.3.3.17). Catalysed by methylthioalkylmalate synthase 3: 17883723.
- 2-(7'-Methylthio)heptylmalic acid <=> 3-(7'-Methylthio)heptylmalic acid (R08645, EC 4.2.1.170). Catalysed by 3-isopropylmalate/(R)-2-methylmalate dehydratase large subunit: 17880239; 3-isopropylmalate/methylthioalkylmalate dehydratase small subunit: 17886442, 17889879, 17895092.
- 3-(7'-Methylthio)heptylmalic acid => 2-Oxo-10-methylthiodecanoic acid. 3-(7'-Methylthio)heptylmalic acid + NAD+ <=> 2-Oxo-10-methylthiodecanoic acid + CO2 + NADH + H+ (R08646, EC 1.1.1.-). Catalysed by 3-isopropylmalate/methylthioalkylmalate dehydrogenase: 17884309.
- Hexahomomethionine => 9-Methylthiononanaldoxime. Hexahomomethionine + 2 [Reduced NADPH---hemoprotein reductase] + 2 Oxygen <=> 9-Methylthiononanaldoxime + 2 [Oxidized NADPH---hemoprotein reductase] + CO2 + 3 H2O (R08675, EC 1.14.14.42). Catalysed by homomethionine N-monooxygenase: 17897995, 17900662.
- 4-Methylthiobutyl-desulfoglucosinolate => Glucoerucin. 4-Methylthiobutyl-desulfoglucosinolate + 3'-Phosphoadenylyl sulfate <=> Glucoerucin + Adenosine 3',5'-bisphosphate (R08671, EC 2.8.2.-). Catalysed by aromatic desulfoglucosinolate sulfotransferase: 17894300; aliphatic desulfoglucosinolate sulfotransferase: 17895247, 17900581.
- Trihomomethionine => 6-Methylthiohexanaldoxime. Trihomomethionine + 2 [Reduced NADPH---hemoprotein reductase] + 2 Oxygen <=> 6-Methylthiohexanaldoxime + 2 [Oxidized NADPH---hemoprotein reductase] + CO2 + 3 H2O (R08672, EC 1.14.14.42). Catalysed by homomethionine N-monooxygenase: 17897995, 17900662.
- L-Phenylalanine => (E)-Phenylacetaldoxime. L-Phenylalanine + 2 Oxygen + 2 [Reduced NADPH---hemoprotein reductase] <=> (E)-Phenylacetaldoxime + 2 [Oxidized NADPH---hemoprotein reductase] + CO2 + 3 H2O (R09578, EC 1.14.14.40). Catalysed by phenylalanine N-monooxygenase: 17881204.
- (E)-Phenylacetaldoxime => S-(Phenylacetothiohydroximoyl)-L-cysteine. (E)-Phenylacetaldoxime + L-Cysteine + NADPH + Oxygen + H+ <=> S-(Phenylacetothiohydroximoyl)-L-cysteine + NADP+ + 2 H2O (R10670, EC 1.14.14.45). Catalysed by aromatic aldoxime N-monooxygenase: 17879907.
- S-(Phenylacetothiohydroximoyl)-L-cysteine => Phenylacetothiohydroximate. S-(Phenylacetothiohydroximoyl)-L-cysteine + H2O <=> Phenylacetothiohydroximate + Pyruvate + Ammonia (R08654, EC 4.4.1.-). Catalysed by S-alkyl-thiohydroximate lyase SUR1: 17893781.
- Phenylacetothiohydroximate => Benzyl-desulfoglucosinolate. UDP-glucose + Phenylacetothiohydroximate <=> UDP + Desulfoglucotropeolin (R03213, EC 2.4.1.195). Catalysed by N-hydroxythioamide S-beta-glucosyltransferase: 17896903.
- Benzyl-desulfoglucosinolate => Glucotropaeolin. 3'-Phosphoadenylyl sulfate + Desulfoglucotropeolin <=> Adenosine 3',5'-bisphosphate + Glucotropaeolin (R03214, EC 2.8.2.24). Catalysed by aromatic desulfoglucosinolate sulfotransferase: 17894300.
- (E)-4-Hydroxyphenylacetaldoxime => S-(Hydroxyphenylacetothiohydroximoyl)-L-cysteine. (E)-4-Hydroxyphenylacetaldehyde oxime + L-Cysteine + NADPH + Oxygen + H+ <=> S-(Hydroxyphenylacetothiohydroximoyl)-L-cysteine + NADP+ + 2 H2O (R10672, EC 1.14.14.45). Catalysed by aromatic aldoxime N-monooxygenase: 17879907.
- S-(Hydroxyphenylacetothiohydroximoyl)-L-cysteine => p-Hydroxyphenylacetothiohydroximate. S-(Hydroxyphenylacetothiohydroximoyl)-L-cysteine + H2O <=> p-Hydroxyphenylacetothiohydroximate + Pyruvate + Ammonia (R08660, EC 4.4.1.-). Catalysed by S-alkyl-thiohydroximate lyase SUR1: 17893781.
- p-Hydroxybenzyldesulphoglucosinolate => Sinalbin. p-Hydroxybenzyldesulphoglucosinolate + 3'-Phosphoadenylyl sulfate <=> Sinalbin + Adenosine 3',5'-bisphosphate (R08662, EC 2.8.2.-). Catalysed by aromatic desulfoglucosinolate sulfotransferase: 17894300.
- 7-Methylthioheptyl-desulfoglucosinolate => 7-Methylthioheptyl glucosinolate. 3'-Phosphoadenylyl sulfate + 7-Methylthioheptyl-desulfoglucosinolate <=> Adenosine 3',5'-bisphosphate + 7-Methylthioheptyl glucosinolate (R11887, EC 2.8.2.38). Catalysed by aliphatic desulfoglucosinolate sulfotransferase: 17895247, 17900581.
- 8-Methylthiooctyl-desulfoglucosinolate => 8-Methylthiooctyl glucosinolate. 3'-Phosphoadenylyl sulfate + 8-Methylthiooctyl-desulfoglucosinolate <=> Adenosine 3',5'-bisphosphate + 8-Methylthiooctyl glucosinolate (R11888, EC 2.8.2.38). Catalysed by aliphatic desulfoglucosinolate sulfotransferase: 17895247, 17900581.

[Modules complete in this genome]
- Glucosinolate biosynthesis, tryptophan => glucobrassicin (M00370)
- Glucosinolate biosynthesis, homomethionine => glucoiberverin / dihomomethionine => glucoerucin (M01064)
